Pathway: Porphyrin metabolism - Rickettsia japonica
KEGG pathway rja00860
Organism: Rickettsia japonica (Prokaryotes > Bacteria > Alphaproteobacteria > Rickettsia)
Genes are placed on KEGG's reference pathway by orthology. The organism may not use every step.
Class: Metabolism > Metabolism of cofactors and vitamins

[Heme biosynthesis, plants and bacteria, glutamate => heme (module M00121, partly present)]
1. L-Glutamate => L-Glutamyl-tRNA(Glu). tRNA(Glu) + L-Glutamate + ATP <=> L-Glutamyl-tRNA(Glu) + Diphosphate + AMP (R05578, EC 6.1.1.17). Catalysed by glutamyl-tRNA synthetase: gltX (RJP_0349), gltX (RJP_0680).
2. L-Glutamyl-tRNA(Glu) => (S)-4-Amino-5-oxopentanoate. Reaction R04109. No gene is listed for this step.
3. (S)-4-Amino-5-oxopentanoate => 5-Aminolevulinate. Reaction R02272. No gene is listed for this step.
4. 5-Aminolevulinate => Porphobilinogen. 2 5-Aminolevulinate <=> Porphobilinogen + 2 H2O (R00036, EC 4.2.1.24). Catalysed by porphobilinogen synthase: hemB (RJP_0592).
5. Porphobilinogen => Hydroxymethylbilane. 4 Porphobilinogen + H2O <=> Hydroxymethylbilane + 4 Ammonia (R00084, EC 2.5.1.61). Catalysed by hydroxymethylbilane synthase: hemC (RJP_0563).
6. Hydroxymethylbilane => Uroporphyrinogen III. Reaction R03165. No gene is listed for this step.
7. Uroporphyrinogen III => Coproporphyrinogen III. Uroporphyrinogen III <=> Coproporphyrinogen III + 4 CO2 (R03197, EC 4.1.1.37). Catalysed by uroporphyrinogen decarboxylase: hemE (RJP_1010).
8. Coproporphyrinogen III => Protoporphyrinogen IX. Coproporphyrinogen III + Oxygen <=> Protoporphyrinogen IX + 2 CO2 + 2 H2O (R03220, EC 1.3.3.3). Catalysed by coproporphyrinogen III oxidase: hemF (RJP_1007).
9. Protoporphyrinogen IX => Protoporphyrin. Protoporphyrinogen IX + 3 Acceptor <=> Protoporphyrin + 3 Reduced acceptor (R12605, EC 1.3.99.-). Catalysed by protoporphyrinogen IX oxidase: RJP_1008.
10. Protoporphyrin => Heme. Protoporphyrin + Fe2+ <=> Heme + 2 H+ (R00310, EC 4.98.1.1). Catalysed by protoporphyrin/coproporphyrin ferrochelatase: hemH (RJP_1009).

[Further reactions]
  Coproporphyrin III => Fe-coproporphyrin III. Fe-coproporphyrin III + 2 H+ <=> Coproporphyrin III + Fe2+ (R11329, EC 4.99.1.9). Catalysed by protoporphyrin/coproporphyrin ferrochelatase: hemH.
  Glycine => 5-Aminolevulinate. Succinyl-CoA + Glycine <=> 5-Aminolevulinate + CoA + CO2 (R00830, EC 2.3.1.37). Catalysed by 5-aminolevulinate synthase: hemA (RJP_0957).
  Uroporphyrinogen I => Coproporphyrinogen I. Uroporphyrinogen I <=> Coproporphyrinogen I + 4 CO2 (R04972, EC 4.1.1.37). Catalysed by uroporphyrinogen decarboxylase: hemE.
  Heme => Heme O. Heme + H2O + trans,trans-Farnesyl diphosphate <=> Heme O + Diphosphate (R07411, EC 2.5.1.141). Catalysed by heme o synthase: ctaB (RJP_0368).
  Heme O => Heme A. Heme O + H2O + 2 Acceptor <=> Heme A + 2 Reduced acceptor (R07412, EC 1.17.99.9). Catalysed by heme a synthase: coxW (RJP_0273).
